# Bacterial secretion system - Halomicronema hongdechloris
KEGG pathway hhg03070
Organism: Halomicronema hongdechloris (Prokaryotes > Bacteria > Cyanobacteriota > Halomicronema)
Genes are placed on KEGG's reference pathway by orthology. The organism may not use every step.
Only part of this genome's gene assignments is listed here.
Class: Environmental Information Processing > Membrane transport

Genes
xcpR (XM38_034160): Type II secretion system protein E [K02454; EC 7.4.2.8]
xcpT_1 (XM38_003670): Type II secretion system protein G [K02456]
XM38_009180: hypothetical protein [K02456]
secA (XM38_021010): Protein translocase subunit SecA [K03070; EC 7.4.2.8]
XM38_033520: putative Resistance-Nodulation-Cell division transporter [K03072]
secE (XM38_042260): Protein translocase subunit SecE [K03073]
XM38_033530: uncharacterized protein [K03074]
XM38_037460: hypothetical protein [K03075]
secY2 (XM38_052740): Accessory Sec system protein translocase subunit SecY2 [K03076]
ffh (XM38_040200): Signal recognition particle protein [K03106; EC 3.6.5.4]
ftsY (XM38_001480): Signal recognition particle receptor FtsY [K03110]
tatA_1 (XM38_015870): Sec-independent protein translocase protein TatA [K03116]
tatA_2 (XM38_048140): Sec-independent protein translocase protein TatA [K03116]
tatC (XM38_002280): Sec-independent protein translocase protein TatC [K03118]
yidC (XM38_002000): Membrane protein insertase YidC [K03217]
XM38_022870: type I secretion membrane fusion protein, HlyD family [K11003]
XM38_022860: ABC transporter transmembrane region [K11004]
